Ubiquinone and other terpenoid-quinone biosynthesis - Haloferax volcanii SVX82
KEGG pathway hln00130
Organism: Haloferax volcanii SVX82 (Prokaryotes > Archaea > Methanobacteriota > Haloferax)
The steps and any description are KEGG's general ones. This genome's genes are matched to them by orthology.
Class: Metabolism > Metabolism of cofactors and vitamins

Ubiquinone (UQ), also called coenzyme Q, and plastoquinone (PQ) are electron carriers in oxidative phosphorylation and photosynthesis, respectively. The quinoid nucleus of ubiquinone is derived from the shikimate pathway; 4-hydroxybenzoate is directly formed from chorismate in bacteria, while it can be formed from either chorismate or tyrosine in yeast. The following biosynthesis of terpenoid moiety involves reactions of prenylation, decarboxylation, and three hydroxylations alternating with three methylations. The order of these reactions are somewhat different between bacteria and yeast. Phylloquinone (vitamin K1), menaquinone (vitamin K2), and tocopherol (vitamin E) are fat-soluble vitamins. Phylloquinone is a compound present in all photosynthetic plants serving as a cofactor for photosystem I-mediated electron transport. Menaquinone is an obligatory component of the electron-transfer pathway in bacteria.

[Menaquinone biosynthesis, chorismate (+ polyprenyl-PP) => menaquinol (module M00116, partly present)]
1. Chorismate <=> Isochorismate (R01717, EC 5.4.4.2). Catalysed by menaquinone-specific isochorismate synthase: menf (SVXHx_1420).
2. Isochorismate => 2-Succinyl-5-enolpyruvyl-6-hydroxy-3-cyclohexene-1-carboxylate. Isochorismate + 2-Oxoglutarate <=> 2-Succinyl-5-enolpyruvyl-6-hydroxy-3-cyclohexene-1-carboxylate + CO2 (R08165, EC 2.2.1.9). Catalysed by 2-succinyl-5-enolpyruvyl-6-hydroxy-3-cyclohexene-1-carboxylate synthase: mend (SVXHx_1419).
3. 2-Succinyl-5-enolpyruvyl-6-hydroxy-3-cyclohexene-1-carboxylate => (1R,6R)-6-Hydroxy-2-succinylcyclohexa-2,4-diene-1-carboxylate. Reaction R08166. No gene is listed for this step.
4. (1R,6R)-6-Hydroxy-2-succinylcyclohexa-2,4-diene-1-carboxylate => 2-Succinylbenzoate. 2-Succinylbenzoate + H2O <=> (1R,6R)-6-Hydroxy-2-succinylcyclohexa-2,4-diene-1-carboxylate (R04031, EC 4.2.1.113). Catalysed by o-succinylbenzoate synthase: menc (SVXHx_1411).
5. 2-Succinylbenzoate => 2-Succinylbenzoyl-CoA. ATP + 2-Succinylbenzoate + CoA <=> AMP + Diphosphate + 2-Succinylbenzoyl-CoA (R04030, EC 6.2.1.26). Catalysed by o-succinylbenzoate---CoA ligase: mene (SVXHx_1341).
6. 2-Succinylbenzoyl-CoA <=> 1,4-Dihydroxy-2-naphthoyl-CoA. 2-Succinylbenzoyl-CoA <=> 1,4-Dihydroxy-2-naphthoyl-CoA + H2O (R07263, EC 4.1.3.36). Catalysed by naphthoate synthase: menb (SVXHx_1415).
7. 1,4-Dihydroxy-2-naphthoyl-CoA => 1,4-Dihydroxy-2-naphthoate. Reaction R07262. No gene is listed for this step.
8. 1,4-Dihydroxy-2-naphthoate + all-trans-Polyprenyl diphosphate => Demethylmenaquinol. all-trans-Polyprenyl diphosphate + 1,4-Dihydroxy-2-naphthoate <=> Demethylmenaquinol + Diphosphate + CO2 (R10757, EC 2.5.1.74). Catalysed by 1,4-dihydroxy-2-naphthoate polyprenyltransferase: mena (SVXHx_1412).
9. Demethylmenaquinol => Menaquinol. Reaction R09736. No gene is listed for this step.

[Compounds on the reference map, across all species]
L-Tyrosine; 4-Hydroxybenzoate; p-Coumaroyl-CoA; Chorismate; Geranyl diphosphate; Geranylgeranyl diphosphate; Ubiquinol; Ubiquinone; trans-Cinnamate; Homogentisate; 4-Coumarate; Menaquinone; Isochorismate; 3-(4-Hydroxyphenyl)pyruvate; Phylloquinone; alpha-Tocopherol; gamma-Tocopherol; 2-Succinylbenzoate; 4-Hydroxybenzoyl-CoA; 2-Succinylbenzoyl-CoA; Phylloquinol; 1,4-Dihydroxy-2-naphthoate; (R)-3-(4-Hydroxyphenyl)lactate; 4-(beta-D-Glucosyloxy)benzoate; all-trans-Nonaprenyl diphosphate; Phytyl diphosphate; 2-Polyprenylphenol; (1R,6R)-6-Hydroxy-2-succinylcyclohexa-2,4-diene-1-carboxylate; Menaquinol; all-trans-Polyprenyl diphosphate; 4-Hydroxy-3-polyprenylbenzoate; Vitamin K1 epoxide; Spirodilactone; Geranylhydroquinone; 2-Phytyl-1,4-naphthoquinone; delta-Tocopherol; beta-Tocopherol; alpha-Tocotrienol; beta-Tocotrienol; gamma-Tocotrienol; delta-Tocotrienol; 1,4-Dihydroxy-2-naphthoyl-CoA; 2-Methyl-6-phytylquinol; 2,3-Dimethyl-5-phytylquinol; 2-Succinyl-5-enolpyruvyl-6-hydroxy-3-cyclohexene-1-carboxylate; Plastoquinol-9; Futalosine; Dehypoxanthine futalosine; Cyclic dehypoxanthine futalosine; 1,4-Dihydroxy-6-naphthoate; Shikonin; 2-Polyprenyl-6-hydroxyphenol; 2-Polyprenyl-6-methoxyphenol; 3,4-Dihydroxy-5-polyprenylbenzoate; 3-Methoxy-4-hydroxy-5-polyprenylbenzoate; 2-Polyprenyl-3-methyl-6-methoxy-1,4-benzoquinone; 2-Polyprenyl-3-methyl-5-hydroxy-6-methoxy-1,4-benzoquinone; 2-Methyl-6-solanyl-1,4-benzoquinol; Geranyl-hydroxybenzoate; 3''-Hydroxy-geranylhydroquinone; Deoxyshikonin; Dihydroechinofuran; Dihydroshikonofuran; Demethylmenaquinol; 2-Methoxy-6-all-trans-polyprenyl-1,4-benzoquinol; 5-Methoxy-2-methyl-3-(all-trans-polyprenyl)benzene-1,4-diol; 2,3-Epoxymenaquinone; 6-Geranylgeranyl-2-methylbenzene-1,4-diol; 6-Geranylgeranyl-2,3-dimethylbenzene-1,4-diol; 3-[(1-Carboxyvinyl)oxy]benzoate; 6-Amino-6-deoxyfutalosine; Demethylphylloquinol; 3-Demethylubiquinol; 2-Carboxy-1,4-naphthoquinone

[Related pathways]
* Oxidative phosphorylation; Phenylalanine, tyrosine and tryptophan biosynthesis; Terpenoid backbone biosynthesis
